Organism: Manganibacter manganicus. Proteins placed by automatic annotation (unreviewed entries).

Sub-pathway: dimethylallyl diphosphate from (2E)-4-hydroxy-3-methylbutenyl diphosphate
Step 1 of 1: 4-hydroxy-3-methylbut-2-enyl diphosphate reductase (EC 1.17.7.4). Genes: ispH (BFN67_03625, A0A1V8RP50)
  isopentenyl diphosphate + 2 oxidized [2Fe-2S]-[ferredoxin] + H2O = (2E)-4-hydroxy-3-methylbut-2-enyl diphosphate + 2 reduced [2Fe-2S]-[ferredoxin] + 2 H(+) [RHEA:24488]
  dimethylallyl diphosphate + 2 oxidized [2Fe-2S]-[ferredoxin] + H2O = (2E)-4-hydroxy-3-methylbut-2-enyl diphosphate + 2 reduced [2Fe-2S]-[ferredoxin] + 2 H(+) [RHEA:24825]

Pathway: dimethylallyl diphosphate biosynthesis (isoprenoid biosynthesis) in Manganibacter manganicus.
